L-lysine biosynthesis via DAP pathway in Streptomyces variegatus

Class: Amino-acid biosynthesis. Proteins placed by automatic annotation (unreviewed entries).

Sub-pathway: (S)-tetrahydrodipicolinate from L-aspartate
Step 1 of 4: aspartate kinase (EC 2.7.2.4). Genes: UK15_24125 (A0A0M2GMP7)
  L-aspartate + ATP = 4-phospho-L-aspartate + ADP [RHEA:23776]
Step 2 of 4: aspartate-semialdehyde dehydrogenase (EC 1.2.1.11). Genes: asd (UK15_24120, A0A0M2GP92), asd (UK15_02300, A0A0M2H165)
  L-aspartate 4-semialdehyde + phosphate + NADP(+) = 4-phospho-L-aspartate + NADPH + H(+) [RHEA:24284]
Step 3 of 4: 4-hydroxy-tetrahydrodipicolinate synthase (EC 4.3.3.7). Genes: dapA (UK15_33955, A0A0M2GCV5), dapA (UK15_20580, A0A0M2GIT8)
  L-aspartate 4-semialdehyde + pyruvate = (2S,4S)-4-hydroxy-2,3,4,5-tetrahydrodipicolinate + H2O + H(+) [RHEA:34171]
Step 4 of 4: 4-hydroxy-tetrahydrodipicolinate reductase (EC 1.17.1.8). Genes: dapB (UK15_20555, A0A0M2GIT2)
  (S)-2,3,4,5-tetrahydrodipicolinate + NAD(+) + H2O = (2S,4S)-4-hydroxy-2,3,4,5-tetrahydrodipicolinate + NADH + H(+) [RHEA:35323]
  (S)-2,3,4,5-tetrahydrodipicolinate + NADP(+) + H2O = (2S,4S)-4-hydroxy-2,3,4,5-tetrahydrodipicolinate + NADPH + H(+) [RHEA:35331]

Sub-pathway: LL-2,6-diaminopimelate from (S)-tetrahydrodipicolinate (succinylase route)
Step 1 of 3: 2,3,4,5-tetrahydropyridine-2,6-dicarboxylate N-succinyltransferase (EC 2.3.1.117). Genes: dapD (UK15_33975, A0A0M2GH72)
  (S)-2,3,4,5-tetrahydrodipicolinate + succinyl-CoA + H2O = (S)-2-succinylamino-6-oxoheptanedioate + CoA [RHEA:17325]

Sub-pathway: DL-2,6-diaminopimelate from LL-2,6-diaminopimelate
Step 1 of 1: diaminopimelate epimerase (EC 5.1.1.7). Genes: dapF (UK15_11755, A0A0M2GVT0)
  (2S,6S)-2,6-diaminopimelate = meso-2,6-diaminopimelate [RHEA:15393]

Sub-pathway: L-lysine from DL-2,6-diaminopimelate
Step 1 of 1: diaminopimelate decarboxylase (EC 4.1.1.20). Genes: lysA (UK15_24545, A0A0M2GNL4)
  meso-2,6-diaminopimelate + H(+) = L-lysine + CO2 [RHEA:15101]
